Pathway: Polycomb repressive complex - Paralichthys olivaceus (Japanese flounder)
KEGG pathway pov03083
Organism: Paralichthys olivaceus (Japanese flounder) (Eukaryotes > Animals > Fishes > other Teleostei)
Derived from the reference map by orthology, which does not show that the pathway is active here.
Class: Genetic Information Processing > Chromosome

[Genes]
skp1 (109635809): S-phase kinase-associated protein 1 [K03094]
109633363: casein kinase II subunit beta-like [K03115]
csnk2b (109639166): casein kinase II subunit beta [K03115]
109627792: protein max-like isoform X1 [K04453]
max (109636083): protein max isoform X1 [K04453]
ep300a (109626906): histone acetyltransferase p300-like isoform X1 [K04498; EC 2.3.1.48]
crebbpa (109627429): CREB-binding protein-like isoform X1 [K04498; EC 2.3.1.48]
crebbpb (109638720): CREB-binding protein-like isoform X1 [K04498; EC 2.3.1.48]
ep300b (109643520): histone acetyltransferase p300-like [K04498; EC 2.3.1.48]
tfdp1 (109631414): transcription factor Dp-1 isoform X1 [K04683]
109628055: probable histone deacetylase 1-B [K06067; EC 3.5.1.98]
hdac1 (109631851): probable histone deacetylase 1-B isoform X1 [K06067; EC 3.5.1.98]
hdac2 (109632588): histone deacetylase 2 [K06067; EC 3.5.1.98]
109626678: ubiquitin-conjugating enzyme E2 D4-like [K06689; EC 2.3.2.23]
ube2d2 (109627426): ubiquitin-conjugating enzyme E2 D2 [K06689; EC 2.3.2.23]
ube2d4 (109633811): ubiquitin-conjugating enzyme E2 D4 [K06689; EC 2.3.2.23]
109635107: ubiquitin-conjugating enzyme E2 D4-like isoform X1 [K06689; EC 2.3.2.23]
109636388: ubiquitin-conjugating enzyme E2 D2-like isoform X1 [K06689; EC 2.3.2.23]
109641735: ubiquitin-conjugating enzyme E2 D2-like isoform X1 [K06689; EC 2.3.2.23]
bap1 (109638500): ubiquitin carboxyl-terminal hydrolase BAP1 isoform X1 [K08588; EC 3.4.19.12]
yy1a (109628109): transcriptional repressor protein YY1-like [K09201]
yy1b (109632389): transcriptional repressor protein YY1-like isoform X1 [K09201]
109642471: transcription factor E2F6-like [K09390]
109647633: transcription factor E2F6-like [K09390]
foxk2a (109627077): forkhead box protein K2-like [K09404]
foxk2b (109634247): forkhead box protein K2-like [K09404]
foxk1 (109643733): forkhead box protein K1 [K09404]
ogt.1 (109626074): UDP-N-acetylglucosamine--peptide N-acetylglucosaminyltransferase 110 kDa subunit isoform X1 [K09667; EC 2.4.1.255]
kdm2bb (109626186): lysine-specific demethylase 2B-like isoform X1 [K10276; EC 1.14.11.27]
kdm2ab (109626832): lysine-specific demethylase 2A [K10276; EC 1.14.11.27]
kdm2aa (109627364): lysine-specific demethylase 2A-like isoform X1 [K10276; EC 1.14.11.27]
kdm2ba (109641108): lysine-specific demethylase 2B-like isoform X1 [K10276; EC 1.14.11.27]
rnf2 (109643820): E3 ubiquitin-protein ligase RING2 [K10695; EC 2.3.2.27]
109647554: E3 ubiquitin-protein ligase RING2-A-like [K10695; EC 2.3.2.27]
rbb4l (109624983): histone-binding protein RBBP7 isoform X1 [K10752]
rbbp4 (109631802): histone-binding protein RBBP4 [K10752]
109643464: histone-binding protein RBBP4 isoform X1 [K10752]
cbx2 (109634219): chromobox protein homolog 2 [K11451]
109645928: chromobox protein homolog 2-like isoform X1 [K11451]
cbx4 (109627209): E3 SUMO-protein ligase CBX4 [K11452; EC 2.3.2.-]
cbx4 (109638661): E3 SUMO-protein ligase CBX4-like [K11452; EC 2.3.2.-]
cbx6a (109639270): chromobox protein 6 [K11453]
cbx7b (109626660): chromobox protein homolog 7-like [K11454]
cbx7a (109641508): chromobox protein homolog 8-like [K11454]
cbx8b (109627255): chromobox protein homolog 8 isoform X1 [K11455]
cbx8a (109638666): chromobox protein homolog 8-like [K11455]
phc1 (109633243): polyhomeotic-like protein 1 [K11456]
109642623: polyhomeotic-like protein 1 isoform X1 [K11456]
109630668: polyhomeotic-like protein 2 [K11457]
phc2b (109635394): polyhomeotic-like protein 2 [K11457]
phc3a (109642041): polyhomeotic-like protein 3 isoform X1 [K11458]
phc3b (109644198): polyhomeotic-like protein 3 isoform X1 [K11458]
bmi1a (109629791): polycomb complex protein BMI-1 [K11459]
pcgf2 (109627655): polycomb group RING finger protein 2 [K11460]
scmh1 (109633511): polycomb protein SCMH1 isoform X1 [K11461]
eed (109646034): polycomb protein EED [K11462]
suz12b (109627703): polycomb protein SUZ12 isoform X1 [K11463]
109634298: polycomb protein suz12-B-like [K11463]
scml2 (109624809): polycomb protein SCMH1-like [K11465]
scml2 (109625264): sex comb on midleg-like protein 2 isoform X1 [K11465]
phf1 (109642786): PHD finger protein 1-like isoform X1 [K11467]
yaf2 (109624543): YY1-associated factor 2 [K11468]
yaf2 (109632914): YY1-associated factor 2-like [K11468]
rybpb (109628894): RING1 and YY1-binding protein [K11469]
pcgf6 (109634253): polycomb group RING finger protein 6 [K11470]
asxl1 (109630813): putative Polycomb group protein ASXL1 [K11471]
asxl2 (109636385): putative Polycomb group protein ASXL2 isoform X1 [K11471]
jarid2b (109642318): protein Jumonji [K11478]
aurkb (109632179): aurora kinase B-like [K11479; EC 2.7.11.1]
mtf2 (109644497): metal-response element-binding transcription factor 2 [K11485]
phf19 (109642655): PHD finger protein 19 isoform X1 [K11486]
pcgf1 (109640430): polycomb group RING finger protein 1 isoform X1 [K11487]
pcgf3 (109640019): LOW QUALITY PROTEIN: polycomb group RING finger protein 3 [K11488]
pcgf5 (109645625): polycomb group RING finger protein 5 [K11489]
cbx3a (109631735): chromobox protein homolog 3 isoform X1 [K11586]
cbx3b (109642770): chromobox protein homolog 3-like [K11586]
dcaf7 (109634232): DDB1- and CUL4-associated factor 7 [K11805]
usp7 (109641940): ubiquitin carboxyl-terminal hydrolase 7 isoform X1 [K11838; EC 3.4.19.12]
usp16 (109630243): ubiquitin carboxyl-terminal hydrolase 16 isoform X1 [K11844; EC 3.4.19.12]
usp45 (109632193): ubiquitin carboxyl-terminal hydrolase 45 isoform X1 [K11844; EC 3.4.19.12]
tex10 (109633386): pre-rRNA-processing protein IPI1 [K14827]
wdr5 (109643566): WD repeat-containing protein 5 [K14963]
hcfc1a (109629148): host cell factor 1 isoform X1 [K14966]
hcfc1b (109647167): host cell factor 1-like [K14966]
109648150: host cell factor 1-like [K14966]
ezh1 (109634330): histone-lysine N-methyltransferase EZH1 isoform X1 [K17451; EC 2.1.1.356]
109623573: zinc finger protein aebp2-like [K17452]
aebp2 (109637558): zinc finger protein aebp2-like [K17452]
auts2a (109628684): autism susceptibility gene 2 protein isoform X1 [K23214]
109643073: BCL-6 corepressor-like isoform X1 [K23215]
bcor (109644937): BCL-6 corepressor-like [K23215]
mbd5 (109639035): methyl-CpG-binding domain protein 5 [K23219]
magl (109632342): MAX gene-associated protein-like [K23399]
mgaa (109643692): uncharacterized protein LOC109643692 isoform X1 [K23399]
bcorl1 (109625602): BCL-6 corepressor-like protein 1 isoform X1 [K26199]
fbrs (109643362): autism susceptibility gene 2 protein-like isoform X1 [K26253]
fbrsl1 (109633819): fibrosin-1-like protein isoform X1 [K26254]
lcor (109642282): ligand-dependent corepressor [K26260]
sfmbt1 (109629137): scm-like with four MBT domains protein 1 isoform X1 [K26269]
mbd6 (109630851): proline-rich protein 36-like [K26585]
